Pyridoxal 5'-phosphate salvage pathway

Organism: Oryza minuta
Source: Plant Reactome R-OMI-1119534; GO: pyridoxal 5'-phosphate salvage (GO:0009443)

Inferred computationally, by protein orthology, from the curated rice pathway; names of forms and residue numbers follow that pathway's proteins.

Part of: Cofactor biosyntheses

Steps, following the curated links (steps without a link are placed after those that make their inputs):

(1) ATP+pyridoxamine->ADP+pyridoxamine 5'-phosphate
ATP + PXA -> PXAP + ADP
Compartment: cytosol
Catalysed by: Homologues of pyridoxal kinase (LOC_OS12G40830.1), pyridoxal kinase activity (EC 2.7.1.35)
Where:
  PXA = pyridoxamine
  PXAP = pyridoxamine 5'-phosphate
  Homologues of pyridoxal kinase (LOC_OS12G40830.1) = any of MiLcomp138182_c0_seq2, MiLcomp138182_c0_seq3, MiLcomp138182_c0_seq1
Next: step 2

(2) Pyridoxamine-phosphate oxidase
PXAP + H2O + O2 -> H2O2 + NH3 + PXLP
Compartment: cytosol
Catalysed by: pyridoxal 5'-phosphate synthase, pyridoxamine phosphate oxidase activity (EC 1.4.3.5)
Where:
  PXLP = pyridoxal 5'-phosphate(2-)
  pyridoxal 5'-phosphate synthase = any of Homologues of pyridoxamine 5'-phosphate oxidase family protein (LOC_OS03G02450.1), Homologues of pyridoxamine 5'-phosphate oxidase family protein (LOC_OS02G05500.1), Homologues of pyridoxamine 5'-phosphate oxidase family protein (LOC_OS10G23120.1)
  Homologues of pyridoxamine 5'-phosphate oxidase family protein (LOC_OS03G02450.1) = any of MiLcomp120436_c0_seq1, MiLcomp140182_c0_seq14, MiLcomp140182_c0_seq10, MiLcomp140182_c0_seq24, MiLcomp140182_c0_seq20, MiLcomp140182_c0_seq3, MiLcomp140182_c0_seq9
  Homologues of pyridoxamine 5'-phosphate oxidase family protein (LOC_OS02G05500.1) = any of MiLcomp136063_c0_seq1, MiLcomp136063_c0_seq3, MiLcomp136063_c0_seq2, MiLcomp113892_c0_seq1
  Homologues of pyridoxamine 5'-phosphate oxidase family protein (LOC_OS10G23120.1) = any of MiLcomp139984_c0_seq1, MiLcomp139984_c0_seq12, MiLcomp139984_c0_seq11, MiLcomp139984_c0_seq14, MiLcomp139984_c0_seq16, MiLcomp139984_c0_seq10, MiLcomp139984_c0_seq5, MiLcomp139984_c0_seq9, MiLcomp139984_c0_seq4, MiLcomp139984_c0_seq15, MiLcomp139984_c0_seq2, MiLcomp139984_c0_seq7, MiLcomp139984_c0_seq13, MiLcomp139984_c0_seq3, MiLcomp139984_c0_seq8, MiLcomp139984_c0_seq6

(3) pyridoxal 5'-phosphate synthase
PDXP + O2 -> H2O2 + PXLP
Compartment: cytosol
Catalysed by: pyridoxal 5'-phosphate synthase, pyridoxamine phosphate oxidase activity (EC 1.4.3.5)
Where:
  PDXP = pyridoxine 5'-phosphate

(4) Pyridoxal kinase
ATP + PXL -> ADP + PXLP
Compartment: cytosol
Catalysed by: Homologues of pyridoxal kinase (LOC_OS12G40830.1), pyridoxal kinase activity (EC 2.7.1.35)
Where:
  PXL = pyridoxal

Genes (30): MiLcomp113892_c0_seq1, MiLcomp120436_c0_seq1, MiLcomp136063_c0_seq1, MiLcomp136063_c0_seq2, MiLcomp136063_c0_seq3, MiLcomp138182_c0_seq1, MiLcomp138182_c0_seq2, MiLcomp138182_c0_seq3, MiLcomp139984_c0_seq1, MiLcomp139984_c0_seq10, MiLcomp139984_c0_seq11, MiLcomp139984_c0_seq12, MiLcomp139984_c0_seq13, MiLcomp139984_c0_seq14, MiLcomp139984_c0_seq15, MiLcomp139984_c0_seq16, MiLcomp139984_c0_seq2, MiLcomp139984_c0_seq3, MiLcomp139984_c0_seq4, MiLcomp139984_c0_seq5, MiLcomp139984_c0_seq6, MiLcomp139984_c0_seq7, MiLcomp139984_c0_seq8, MiLcomp139984_c0_seq9, MiLcomp140182_c0_seq10, MiLcomp140182_c0_seq14, MiLcomp140182_c0_seq20, MiLcomp140182_c0_seq24, MiLcomp140182_c0_seq3, MiLcomp140182_c0_seq9